S-adenosylmethioninamine biosynthesis in Rhodohalobacter barkolensis

Class: Amine and polyamine biosynthesis. Proteins placed by automatic annotation (unreviewed entries).

Sub-pathway: S-adenosylmethioninamine from S-adenosyl-L-methionine
Step 1 of 1: adenosylmethionine decarboxylase (EC 4.1.1.50). Genes: speH (CWD77_05010, A0A2N0VKY1)
  S-adenosyl-L-methionine + H(+) = S-adenosyl 3-(methylsulfanyl)propylamine + CO2 [RHEA:15981]
